Apoptosis
Sus scrofa pathway, WikiPathways WP254
This pathway was inferred from Homo sapiens pathway WP254.gpml (WP254_r140926) with a 90.0% conversion rate.
Classified as: regulatory pathway; cell death pathway; apoptotic cell death pathway

Apoptosis is a distinct form of cell death that is functionally and morphologically different from necrosis. Nuclear chromatin condensation, cytoplasmic shrinking, dilated endoplasmic reticulum, and membrane blebbing characterize apoptosis in general. Mitochondria remain morphologically unchanged. In 1972 Kerr et al introduced the concept of apoptosis as a distinct form of "cell-death", and the mechanisms of various apoptotic pathways are still being revealed today.  

Proteins on this pathway have targeted assays available via the CPTAC Assay Portal.

How the pathway is wired (the order is not curated; it follows the arrows of the diagram):
1. FASLG leads to FAS
2. FAS leads to CASP8
3. CASP8 leads to BID
4. CASP8 leads to CASP3
5. CASP8 leads to CASP7
6. CASP8 leads to CASP2
7. BID leads to (DIABLO, CYCS (LOC100519295))
8. CFLAR inhibits (RIPK1, TRADD, FADD)
9. (RIPK1, TRADD, FADD) leads to CASP10
10. (RIPK1, TRADD, FADD) leads to CASP8
11. CASP10 leads to CASP6 (dashed line)
12. LTA leads to TNFRSF21:TNFRSF1B:TNFRSF25:TRADD:TNFRSF10B:TNFRSF1A complex
13. TNFRSF21:TNFRSF1B:TNFRSF25:TRADD:TNFRSF10B:TNFRSF1A complex leads to (RIPK1, TRADD, FADD) (stimulated by (TNFRSF1A, CRADD))
14. TNFRSF21:TNFRSF1B:TNFRSF25:TRADD:TNFRSF10B:TNFRSF1A complex leads to (TRAF3, TRAF1, TRAF2)
15. TNFRSF21:TNFRSF1B:TNFRSF25:TRADD:TNFRSF10B:TNFRSF1A complex leads to RIPK1
16. (TRAF3, TRAF1, TRAF2) leads to MAP3K1
17. MAP3K1 leads to MAP2K4
18. MAP2K4 leads to MAPK10
19. MAPK10 leads to JUN
20. RIPK1 leads to (RELA, NFKB1)
21. (RELA, NFKB1) leads to Apoptosis
22. (RELA, NFKB1) inhibits Apoptosis
23. TNFSF10 leads to TNFRSF21:TNFRSF1B:TNFRSF25:TRADD:TNFRSF10B:TNFRSF1A complex
24. TNF leads to TNFRSF21:TNFRSF1B:TNFRSF25:TRADD:TNFRSF10B:TNFRSF1A complex
25. GZMB leads to CASP3 (stimulated by PRF1)
26. CASP4 (LOC100522887) leads to CASP3
27. SCAF11 leads to CASP1 (dashed line)
28. SCAF11 leads to CASP3
29. CASP1 leads to CASP3
30. IGF1R leads to PIK3R1
31. PIK3R1 leads to AKT1
32. AKT1 leads to BAD
33. BAK1 inhibits (BCL2L2, BCL2, BCL2L1, MCL1)
34. (BCL2L2, BCL2, BCL2L1, MCL1) inhibits (DIABLO, CYCS (LOC100519295))
35. BCL2L11 leads to (DIABLO, CYCS (LOC100519295))
36. ssc-mir-29a (MIR29A) inhibits PIK3R1 (PMID 19079265)
37. (BIRC2, BIRC3 (LOC100622590)) -- (TRAF3, TRAF1, TRAF2)
38. (BIRC2, BIRC3 (LOC100622590)) -- Casp
39. BNIP3L leads to (DIABLO, CYCS (LOC100519295))
40. BAD leads to (DIABLO, CYCS (LOC100519295))
41. HRK leads to (DIABLO, CYCS (LOC100519295))
42. (CHUK, IKBKB, IKBKG) leads to (NFKB1, RELA, NFKBIB, NFKBIE, NFKBIA)
43. (NFKB1, RELA, NFKBIB, NFKBIE, NFKBIA) leads to Degradation (NFKBIA, NFKBIB, NFKBIE)
44. (NFKB1, RELA, NFKBIB, NFKBIE, NFKBIA) leads to (RELA, NFKB1)
45. Degradation (NFKBIA, NFKBIB, NFKBIE) -- p
46. DIABLO inhibits (BIRC5, XIAP)
47. (BIRC5, XIAP) inhibits CASP7
48. (BIRC5, XIAP) inhibits CASP9
49. CASP9 leads to CASP3
50. CASP9 leads to CASP2
51. (ssc-mir-29b-1 (MIR29B-1), ssc-mir-29b-2 (MIR29B-2)) inhibits MCL1 (PMID 17404574)
52. CYCS (LOC100519295) leads to APAF1
53. APAF1 leads to CASP9
54. HELLS inhibits Apoptosis
55. MYC leads to BAX
56. MYC leads to TP53
57. MYC leads to P14ARF (CDKN2A)
58. BAX leads to (DIABLO, CYCS (LOC100519295))
59. TP53 leads to BAX
60. TP53 leads to (PMAIP1, BBC3, BOK)
61. (PMAIP1, BBC3, BOK) leads to Mitochondrion
62. P14ARF (CDKN2A) inhibits MDM2
63. MDM2 inhibits TP53 (PMID 17914240)
64. DFFA inhibits DFFB
65. DFFB leads to DNA fragmentation

Also drawn, without a connecting line: (IGF2, IGF1); Interferon regulatory factors (IRF1, IRF2, IRF6, IRF5, IRF3, IRF7, IRF4)

Members (87): MIR29B-1, MIR29A, PMAIP1, CASP9, MDM2, BAK1, TRAF3, IRF1, NFKB1, FAS, BIRC2, DIABLO, AKT1, GZMB, TNFRSF21, BAD, NFKBIA, CASP1, RIPK1, IRF2, NFKBIB, LTA, LOC100522887, IRF6, CASP3, PRF1, TNFRSF1A, IGF1R, RELA, CHUK, BAX, APAF1, TNFRSF1B, CASP10, LOC100622590, BID, TNFRSF25, MAPK10, TRAF1, IKBKB, IRF5, DFFA, LOC100519295, BBC3, IRF3, CASP2, HRK, TP73, SCAF11, CASP7, MYC, TNF, IGF2, CRADD, IKBKG, BOK, TRAF2, CFLAR, BCL2L2, PIK3R1, TRADD, BIRC5, IGF1, TNFRSF10B, JUN, BNIP3L, DFFB, BCL2, IRF7, BCL2L1, IRF4, NFKBIE, TP53, MAP2K4, CDKN2A, CASP8, XIAP, FASLG, TNFSF10, HELLS, FADD, MCL1, CASP6, BCL2L11, MAP3K1, TP63, MIR29B-2

Diagram labels: Fas ligand; IGF1R signaling pathway; Legend; Activator of cell death; Inhibitor of cell death
Literature for components:
- TP53: PMID 10618704
References:
- Park SY et al. (2009) miR-29 miRNAs activate p53 by targeting p85 alpha and CDC42. Nat Struct Mol Biol. PMID 19079265
- Lakin ND et al. (1999) Regulation of p53 in response to DNA damage. Oncogene. PMID 10618704
- Mott JL et al. (2007) mir-29 regulates Mcl-1 protein expression and apoptosis. Oncogene. PMID 17404574
- Bose I et al. (2007) The p53-MDM2 network: from oscillations to apoptosis. J Biosci. PMID 17914240